Lysine biosynthesis in Marinitoga piezophila KA3

Genome GCF_000255135.1 (Thermotogota); 8 of 12 orthologous groups present.

- MetL1, Aspartate kinase (COG0527; EC 2.7.2.4): MARPI_RS02855 (WP_014296093.1, 396 aa)
- Asd, Aspartate-semialdehyde dehydrogenase (COG0136; EC 1.2.1.11): MARPI_RS11075 (WP_014296098.1, 322 aa)
- DapA, 4-hydroxy-tetrahydrodipicolinate synthase (COG0329; EC 4.3.3.7): MARPI_RS02870 (WP_014296096.1, 290 aa)
- DapB, 4-hydroxy-tetrahydrodipicolinate reductase (COG0289; EC 1.17.1.8): MARPI_RS02865 (WP_014296095.1, 217 aa)
- DapD, Tetrahydrodipicolinate N-succinyltransferase (COG2171; EC 2.3.1.117): MARPI_RS02860 (WP_014296094.1, 230 aa)
- AbgB, N-acetyldiaminopimelate deacetylase (COG1473; EC 3.5.1.47): MARPI_RS02845 (WP_014296091.1, 369 aa)
- LysA, Diaminopimelate decarboxylase (COG0019; EC 4.1.1.20): MARPI_RS03735 (WP_014296261.1, 379 aa), MARPI_RS09680 (WP_014297411.1, 386 aa), MARPI_RS11070 (WP_014296097.1, 412 aa)
- ARO8, 2-aminoadipate aminotransferase (COG1167; EC 2.6.1.39): MARPI_RS00755 (WP_014295678.1, 415 aa)
Not found in this genome: DapF (COG0253), LysX (COG0189), Lys2b (COG3320), Saccharopine reductase (COG1748)
